# RNA processing > RNA modification > tRNA methylation > TRM6-TRM61 tRNA adenosine-methyltransferase complex

Organism: Oryza sativa ssp. indica
Source: MapMan bin assignment (PLAZA 5.0)

RNA processing > RNA modification > tRNA methylation > TRM6-TRM61 tRNA adenosine-methyltransferase complex > component TRM61 (2):
OsR498G0408118000.01, OsR498G0408072900.01

RNA processing > RNA modification > tRNA methylation > TRM6-TRM61 tRNA adenosine-methyltransferase complex > component TRM6 (1):
- OsR498G0407453400.01

Identifier: 16.5.7.1
Parent bin: RNA processing > RNA modification > tRNA methylation
Child terms with annotated genes: RNA processing > RNA modification > tRNA methylation > TRM6-TRM61 tRNA adenosine-methyltransferase complex > component TRM61 (2); RNA processing > RNA modification > tRNA methylation > TRM6-TRM61 tRNA adenosine-methyltransferase complex > component TRM6 (1)
